# Cell wall organisation > hemicellulose > xyloglucan > modification and degradation

Organism: Solanum tuberosum
Source: MapMan bin assignment (PLAZA 5.0)

Cell wall organisation > hemicellulose > xyloglucan > modification and degradation > xyloglucan O-acetyltransferase (AXY9) (2):
- LOC102585819 (uncharacterized LOC102585819)
- LOC102605597 (uncharacterized LOC102605597)

Cell wall organisation > hemicellulose > xyloglucan > modification and degradation > xyloglucan O-acetyltransferase (AXY4) (1):
- LOC102598278 (protein ALTERED XYLOGLUCAN 4)

Cell wall organisation > hemicellulose > xyloglucan > modification and degradation > 1,6-alpha-xylosidase (2):
- LOC102596982 (alpha-xylosidase 1-like)
- MAL2 (mal, T-cell differentiation protein 2)

Cell wall organisation > hemicellulose > xyloglucan > modification and degradation > xyloglucan endotransglucosylase/hydrolase (2):
LOC102580643 LOC102599489

Cell wall organisation > hemicellulose > xyloglucan > modification and degradation > alpha-L-fucosidase (FXG) (2):
- PGSC0003DMG402018597
- LOC102578574 (GDSL esterase/lipase At3g26430-like)

Identifier: 21.2.1.2
Parent bin: Cell wall organisation > hemicellulose > xyloglucan
Child terms with annotated genes: Cell wall organisation > hemicellulose > xyloglucan > modification and degradation > xyloglucan O-acetyltransferase (AXY9) (2); Cell wall organisation > hemicellulose > xyloglucan > modification and degradation > xyloglucan O-acetyltransferase (AXY4) (1); Cell wall organisation > hemicellulose > xyloglucan > modification and degradation > 1,6-alpha-xylosidase (2); Cell wall organisation > hemicellulose > xyloglucan > modification and degradation > xyloglucan endotransglucosylase/hydrolase (2); Cell wall organisation > hemicellulose > xyloglucan > modification and degradation > alpha-L-fucosidase (FXG) (2)
